Molybdopterin biosynthesis in Lentithecium fluviatile CBS 122367

Class: Cofactor biosynthesis. Proteins placed by automatic annotation (unreviewed entries).

Member: molybdopterin synthase (EC 2.8.1.12). Genes: cnxH (K458DRAFT_6219, A0A6G1JNU4)
  2 [molybdopterin-synthase sulfur-carrier protein]-C-terminal-Gly-aminoethanethioate + cyclic pyranopterin phosphate + H2O = molybdopterin + 2 [molybdopterin-synthase sulfur-carrier protein]-C-terminal Gly-Gly + 2 H(+) [RHEA:26333]
Member: molybdopterin-synthase adenylyltransferase (EC 2.7.7.80); molybdopterin synthase sulfurtransferase (EC 2.8.1.11). Genes: uba4 (K458DRAFT_395805, A0A6G1IHG4)
  [molybdopterin-synthase sulfur-carrier protein]-C-terminal Gly-Gly + ATP + H(+) = [molybdopterin-synthase sulfur-carrier protein]-C-terminal Gly-Gly-AMP + diphosphate [RHEA:43616]
  [molybdopterin-synthase sulfur-carrier protein]-C-terminal Gly-Gly-AMP + S-sulfanyl-L-cysteinyl-[cysteine desulfurase] + AH2 = [molybdopterin-synthase sulfur-carrier protein]-C-terminal-Gly-aminoethanethioate + L-cysteinyl-[cysteine desulfurase] + A + AMP + 2 H(+) [RHEA:48612]
Member: GTP 3',8-cyclase (EC 4.1.99.22). Genes: K458DRAFT_304703 (A0A6G1J066)
  GTP + AH2 + S-adenosyl-L-methionine = (8S)-3',8-cyclo-7,8-dihydroguanosine 5'-triphosphate + 5'-deoxyadenosine + L-methionine + A + H(+) [RHEA:49576]
Member: cyclic pyranopterin monophosphate synthase (EC 4.6.1.17). Genes: K458DRAFT_263978 (A0A6G1J079)
  (8S)-3',8-cyclo-7,8-dihydroguanosine 5'-triphosphate = cyclic pyranopterin phosphate + diphosphate [RHEA:49580]
Other members. Genes: cnxG (K458DRAFT_422737, A0A6G1ILH6), K458DRAFT_478965 (A0A6G1IVG2)
